Organism: Metabacillus lacus. Proteins placed by automatic annotation (unreviewed entries).

Sub-pathway: (S)-malate from isocitrate
Step 2 of 2: malate synthase (EC 2.3.3.9). Genes: aceB (GJU40_15435, A0A7X2LZK7)
  glyoxylate + acetyl-CoA + H2O = (S)-malate + CoA + H(+) [RHEA:18181]

Pathway: glyoxylate cycle (carbohydrate metabolism) in Metabacillus lacus.
